Biotin biosynthesis in Rahnella contaminans

Class: Cofactor biosynthesis. Proteins placed by automatic annotation (unreviewed entries).

Sub-pathway: 7,8-diaminononanoate from 8-amino-7-oxononanoate (SAM route)
Step 1 of 1: adenosylmethionine--8-amino-7-oxononanoate transaminase (EC 2.6.1.62). Genes: bioA (GW579_13625, A0A6M2B535)
  (8S)-8-amino-7-oxononanoate + S-adenosyl-L-methionine = S-adenosyl-4-methylsulfanyl-2-oxobutanoate + (7R,8S)-7,8-diammoniononanoate [RHEA:16861]

Sub-pathway: biotin from 7,8-diaminononanoate
Step 1 of 2: dethiobiotin synthase (EC 6.3.3.3). Genes: bioD (GW579_02935, A0A6M2AZM2), bioD (GW579_13645, A0A6M2B5G8)
  (7R,8S)-7,8-diammoniononanoate + CO2 + ATP = (4R,5S)-dethiobiotin + ADP + phosphate + 3 H(+) [RHEA:15805]
Step 2 of 2: biotin synthase (EC 2.8.1.6). Genes: bioB (GW579_13630, A0A6M2B4E1)
  (4R,5S)-dethiobiotin + (sulfur carrier)-SH + 2 reduced [2Fe-2S]-[ferredoxin] + 2 S-adenosyl-L-methionine = (sulfur carrier)-H + biotin + 2 5'-deoxyadenosine + 2 L-methionine + 2 oxidized [2Fe-2S]-[ferredoxin] [RHEA:22060]

Not placed at a step:
Member: malonyl-[acyl-carrier protein] O-methyltransferase (EC 2.1.1.197). Genes: bioC (GW579_13640, A0A6M2B4T4)
  malonyl-[ACP] + S-adenosyl-L-methionine = malonyl-[ACP] methyl ester + S-adenosyl-L-homocysteine [RHEA:17105]
Member: 8-amino-7-oxononanoate synthase (EC 2.3.1.47). Genes: bioF (GW579_13635, A0A6M2B7C9)
  6-carboxyhexanoyl-[ACP] + L-alanine + H(+) = (8S)-8-amino-7-oxononanoate + holo-[ACP] + CO2 [RHEA:42288]
Member: pimeloyl-[acyl-carrier protein] methyl ester esterase (EC 3.1.1.85). Genes: bioH (GW579_18520, A0A6M2B7J3)
  6-carboxyhexanoyl-[ACP] methyl ester + H2O = 6-carboxyhexanoyl-[ACP] + methanol + H(+) [RHEA:42700]
